Gluconeogenesis in Salegentibacter mishustinae

Class: Carbohydrate biosynthesis. Proteins placed by automatic annotation (unreviewed entries).

Member: pyruvate, water dikinase (EC 2.7.9.2). Genes: APR42_06740 (A0A0Q9Z6A3)
  pyruvate + ATP + H2O = phosphoenolpyruvate + AMP + phosphate + 2 H(+) [RHEA:11364]
Member: glucose-6-phosphate isomerase (EC 5.3.1.9). Genes: pgi (APR42_08695, A0A0Q9ZEV6)
  alpha-D-glucose 6-phosphate = beta-D-fructose 6-phosphate [RHEA:11816]
Member: triose-phosphate isomerase (EC 5.3.1.1). Genes: tpiA (APR42_01605, A0A0Q9ZC01)
  D-glyceraldehyde 3-phosphate = dihydroxyacetone phosphate [RHEA:18585]
Member: phosphoenolpyruvate carboxykinase (ATP) (EC 4.1.1.49). Genes: pckA (APR42_09200, A0A0Q9Z7I9)
  oxaloacetate + ATP = phosphoenolpyruvate + ADP + CO2 [RHEA:18617]
Member: pyruvate carboxylase (EC 6.4.1.1). Genes: APR42_00455 (A0A0Q9ZBC1)
  hydrogencarbonate + pyruvate + ATP = oxaloacetate + ADP + phosphate + H(+) [RHEA:20844]
